Organism: Cystobacter fuscus DSM 2262. Proteins placed by automatic annotation (unreviewed entries).

Sub-pathway: N-formimidoyl-L-glutamate from L-histidine
Step 1 of 3: histidine ammonia-lyase (EC 4.3.1.3). Genes: hutH (D187_007364, S9P173)
  L-histidine = trans-urocanate + NH4(+) [RHEA:21232]
Step 2 of 3: urocanate hydratase (EC 4.2.1.49). Genes: hutU (D187_007118, S9Q7P3)
  4-imidazolone-5-propanoate = trans-urocanate + H2O [RHEA:13101]
Step 3 of 3: imidazolonepropionase (EC 3.5.2.7). Genes: hutI (D187_007117, S9QLI1)
  4-imidazolone-5-propanoate + H2O = N-formimidoyl-L-glutamate [RHEA:23660]

Pathway: L-histidine degradation into L-glutamate (amino-acid degradation) in Cystobacter fuscus DSM 2262.
